Purine metabolism - Komagataeibacter xylinus
KEGG pathway gxl00230
Organism: Komagataeibacter xylinus (Prokaryotes > Bacteria > Alphaproteobacteria > Komagataeibacter)
Projected from a reference pathway through KEGG orthologs, so not all of it need apply to this organism.
Class: Metabolism > Nucleotide metabolism

[De novo purine biosynthesis, PRPP + glutamine => IMP (module M00048, complete in this genome)]
Step 1: 5-Phospho-alpha-D-ribose 1-diphosphate + L-Glutamine => 5-Phosphoribosylamine. 5-Phosphoribosylamine + Diphosphate + L-Glutamate <=> L-Glutamine + 5-Phospho-alpha-D-ribose 1-diphosphate + H2O (R01072, EC 2.4.2.14). Catalysed by amidophosphoribosyltransferase: H845_2955.
Step 2: 5-Phosphoribosylamine => 5'-Phosphoribosylglycinamide. ATP + 5-Phosphoribosylamine + Glycine <=> ADP + Orthophosphate + 5'-Phosphoribosylglycinamide (R04144, EC 6.3.4.13). Catalysed by phosphoribosylamine---glycine ligase: H845_2964.
Step 3: 5'-Phosphoribosylglycinamide => 5'-Phosphoribosyl-N-formylglycinamide. 10-Formyltetrahydrofolate + 5'-Phosphoribosylglycinamide <=> Tetrahydrofolate + 5'-Phosphoribosyl-N-formylglycinamide (R04325, EC 2.1.2.2). Catalysed by phosphoribosylglycinamide formyltransferase 1: H845_626.
Step 4: 5'-Phosphoribosyl-N-formylglycinamide => 2-(Formamido)-N1-(5'-phosphoribosyl)acetamidine. ATP + 5'-Phosphoribosyl-N-formylglycinamide + L-Glutamine + H2O <=> ADP + Orthophosphate + 2-(Formamido)-N1-(5'-phosphoribosyl)acetamidine + L-Glutamate (R04463, EC 6.3.5.3). Catalysed by phosphoribosylformylglycinamidine synthase subunit PurS: H845_1887; phosphoribosylformylglycinamidine synthase subunit PurQ / glutaminase: H845_1885; phosphoribosylformylglycinamidine synthase subunit PurL: H845_1884.
Step 5: 2-(Formamido)-N1-(5'-phosphoribosyl)acetamidine => Aminoimidazole ribotide. ATP + 2-(Formamido)-N1-(5'-phosphoribosyl)acetamidine <=> ADP + Orthophosphate + Aminoimidazole ribotide (R04208, EC 6.3.3.1). Catalysed by phosphoribosylformylglycinamidine cyclo-ligase: H845_627.
Step 6: Aminoimidazole ribotide => 5-Carboxyamino-1-(5-phospho-D-ribosyl)imidazole. ATP + Aminoimidazole ribotide + HCO3- <=> ADP + Orthophosphate + 5-Carboxyamino-1-(5-phospho-D-ribosyl)imidazole (R07404, EC 6.3.4.18). Catalysed by 5-(carboxyamino)imidazole ribonucleotide synthase: H845_653.
Step 7: 5-Carboxyamino-1-(5-phospho-D-ribosyl)imidazole <=> 1-(5-Phospho-D-ribosyl)-5-amino-4-imidazolecarboxylate (R07405, EC 5.4.99.18). Catalysed by 5-(carboxyamino)imidazole ribonucleotide mutase: H845_654.
Step 8: 1-(5-Phospho-D-ribosyl)-5-amino-4-imidazolecarboxylate <=> 1-(5'-Phosphoribosyl)-5-amino-4-(N-succinocarboxamide)-imidazole. ATP + 1-(5-Phospho-D-ribosyl)-5-amino-4-imidazolecarboxylate + L-Aspartate <=> ADP + Orthophosphate + 1-(5'-Phosphoribosyl)-5-amino-4-(N-succinocarboxamide)-imidazole (R04591, EC 6.3.2.6). Catalysed by phosphoribosylaminoimidazole-succinocarboxamide synthase: H845_1888.
Step 9: 1-(5'-Phosphoribosyl)-5-amino-4-(N-succinocarboxamide)-imidazole <=> 1-(5'-Phosphoribosyl)-5-amino-4-imidazolecarboxamide. 1-(5'-Phosphoribosyl)-5-amino-4-(N-succinocarboxamide)-imidazole <=> Fumarate + 1-(5'-Phosphoribosyl)-5-amino-4-imidazolecarboxamide (R04559, EC 4.3.2.2). Catalysed by adenylosuccinate lyase: H845_1890.
Step 10: 1-(5'-Phosphoribosyl)-5-amino-4-imidazolecarboxamide => 1-(5'-Phosphoribosyl)-5-formamido-4-imidazolecarboxamide. 10-Formyltetrahydrofolate + 1-(5'-Phosphoribosyl)-5-amino-4-imidazolecarboxamide <=> Tetrahydrofolate + 1-(5'-Phosphoribosyl)-5-formamido-4-imidazolecarboxamide (R04560, EC 2.1.2.3). Catalysed by phosphoribosylaminoimidazolecarboxamide formyltransferase / IMP cyclohydrolase: H845_3182.
Step 11: 1-(5'-Phosphoribosyl)-5-formamido-4-imidazolecarboxamide <=> IMP. IMP + H2O <=> 1-(5'-Phosphoribosyl)-5-formamido-4-imidazolecarboxamide (R01127, EC 3.5.4.10). Catalysed by phosphoribosylaminoimidazolecarboxamide formyltransferase / IMP cyclohydrolase: H845_3182.

[Guanine ribonucleotide biosynthesis, IMP => GDP,GTP (module M00050, complete in this genome)]
Step 1: IMP => Xanthosine 5'-phosphate. IMP + NAD+ + H2O <=> Xanthosine 5'-phosphate + NADH + H+ (R01130, EC 1.1.1.205). Catalysed by IMP dehydrogenase: H845_1822.
Step 2: Xanthosine 5'-phosphate => GMP. ATP + Xanthosine 5'-phosphate + Ammonia <=> AMP + Diphosphate + GMP (R01230, EC 6.3.5.2). Catalysed by GMP synthase (glutamine-hydrolysing): H845_1938. Alternatively: ATP + Xanthosine 5'-phosphate + L-Glutamine + H2O <=> AMP + Diphosphate + GMP + L-Glutamate (R01231, EC 6.3.5.2). Catalysed by GMP synthase (glutamine-hydrolysing): H845_1938.
Step 3: GMP <=> GDP. ATP + GMP <=> ADP + GDP (R00332, EC 2.7.4.8). Catalysed by guanylate kinase: H845_3200.
Step 4: GDP <=> GTP. ATP + GDP <=> ADP + GTP (R00330, EC 2.7.4.6). Catalysed by nucleoside-diphosphate kinase: H845_625.

[Adenine ribonucleotide biosynthesis, IMP => ADP,ATP (module M00049, complete in this genome)]
Step 1: IMP => N6-(1,2-Dicarboxyethyl)-AMP. GTP + IMP + L-Aspartate <=> GDP + Orthophosphate + N6-(1,2-Dicarboxyethyl)-AMP (R01135, EC 6.3.4.4). Catalysed by adenylosuccinate synthase: H845_443.
Step 2: N6-(1,2-Dicarboxyethyl)-AMP => AMP. N6-(1,2-Dicarboxyethyl)-AMP <=> Fumarate + AMP (R01083, EC 4.3.2.2). Catalysed by adenylosuccinate lyase: H845_1890.
Step 3: AMP <=> ADP. ATP + AMP <=> 2 ADP (R00127, EC 2.7.4.3). Catalysed by adenylate kinase: H845_2212.
Step 4: ADP <=> ATP. ATP + NDP <=> ADP + Nucleoside triphosphate (R00331, EC 2.7.4.6). Catalysed by nucleoside-diphosphate kinase: H845_625.

[Deoxyribonucleotide biosynthesis, ADP/GDP/CDP/UDP => dATP/dGTP/dCTP/dUTP (module M00053, complete in this genome)]
Step 1: ADP => dADP. dADP + Thioredoxin disulfide + H2O <=> Thioredoxin + ADP (R02017, EC 1.17.4.1). Catalysed by ribonucleoside-diphosphate reductase alpha chain: H845_1811, H845_2833; ribonucleoside-diphosphate reductase beta chain: H845_1417, H845_1810.
Step 2: dADP <=> dATP. ATP + dADP <=> ADP + dATP (R01137, EC 2.7.4.6). Catalysed by nucleoside-diphosphate kinase: H845_625.
Step 3: New starting compound: GDP => dGDP. dGDP + Thioredoxin disulfide + H2O <=> GDP + Thioredoxin (R02019, EC 1.17.4.1). Catalysed by ribonucleoside-diphosphate reductase alpha chain: H845_1811, H845_2833; ribonucleoside-diphosphate reductase beta chain: H845_1417, H845_1810.
Step 4: dGDP <=> dGTP. ATP + dGDP <=> ADP + dGTP (R01857, EC 2.7.4.6). Catalysed by nucleoside-diphosphate kinase: H845_625.
Step 5: New starting compound: CDP => dCDP. dCDP + Thioredoxin disulfide + H2O <=> Thioredoxin + CDP (R02024, EC 1.17.4.1). Catalysed by ribonucleoside-diphosphate reductase alpha chain: H845_1811, H845_2833; ribonucleoside-diphosphate reductase beta chain: H845_1417, H845_1810.
Step 6: dCDP => dCTP. ATP + dCDP <=> ADP + dCTP (R02326, EC 2.7.4.6). Catalysed by nucleoside-diphosphate kinase: H845_625.
Step 7: New starting compound: UDP => dUDP. dUDP + Thioredoxin disulfide + H2O <=> Thioredoxin + UDP (R02018, EC 1.17.4.1). Catalysed by ribonucleoside-diphosphate reductase alpha chain: H845_1811, H845_2833; ribonucleoside-diphosphate reductase beta chain: H845_1417, H845_1810.
Step 8: dUDP => dUTP. ATP + dUDP <=> ADP + dUTP (R02331, EC 2.7.4.6). Catalysed by nucleoside-diphosphate kinase: H845_625.

[Purine degradation, xanthine => urea (module M00546, partly present)]
Step 1: Xanthine => Urate. Xanthine + NAD+ + H2O <=> Urate + NADH + H+ (R02103, EC 1.17.1.4). Catalysed by xanthine dehydrogenase YagR molybdenum-binding subunit: H845_3510; xanthine dehydrogenase YagS FAD-binding subunit: H845_1177, H845_3509; xanthine dehydrogenase small subunit: H845_632; xanthine dehydrogenase large subunit: H845_633; xanthine dehydrogenase YagT iron-sulfur-binding subunit: H845_3508.
Step 2: Urate => 5-Hydroxyisourate. Urate + NADH + H+ + Oxygen <=> 5-Hydroxyisourate + NAD+ + H2O (R09514, EC 1.14.13.113). Catalysed by FAD-dependent urate hydroxylase: H845_636.
Step 3: 5-Hydroxyisourate => 5-Hydroxy-2-oxo-4-ureido-2,5-dihydro-1H-imidazole-5-carboxylate. 5-Hydroxyisourate + H2O <=> 5-Hydroxy-2-oxo-4-ureido-2,5-dihydro-1H-imidazole-5-carboxylate (R06601, EC 3.5.2.17). Catalysed by 5-hydroxyisourate hydrolase: H845_644.
Step 4: 5-Hydroxy-2-oxo-4-ureido-2,5-dihydro-1H-imidazole-5-carboxylate => (S)-Allantoin. 5-Hydroxy-2-oxo-4-ureido-2,5-dihydro-1H-imidazole-5-carboxylate <=> (S)-Allantoin + CO2 (R06604, EC 4.1.1.97). Catalysed by 2-oxo-4-hydroxy-4-carboxy-5-ureidoimidazoline decarboxylase: H845_643.
Step 5: (S)-Allantoin <=> Allantoate. (S)-Allantoin + H2O <=> Allantoate (R02425, EC 3.5.2.5). Catalysed by allantoinase: H845_75; allantoinase: H845_642.
Step 6: Allantoate <=> Urea. Reaction R02422. No gene is listed for this step.

[Adenine ribonucleotide degradation, AMP => Urate (module M00958, partly present)]
Step 1: AMP => IMP. Reaction R00181. No gene is listed for this step.
Step 2: IMP => Inosine. Reaction R01126. No gene is listed for this step.
Step 3: From the substrate of step 1: AMP => Adenosine. Reaction R00183. No gene is listed for this step.
Step 4: Adenosine => Inosine. Adenosine + H2O <=> Inosine + Ammonia (R01560, EC 3.5.4.4). Catalysed by purine-nucleoside/S-methyl-5'-thioadenosine phosphorylase / adenosine deaminase: H845_2803.
Step 5: Inosine <=> Hypoxanthine. Inosine + Orthophosphate <=> Hypoxanthine + alpha-D-Ribose 1-phosphate (R01863, EC 2.4.2.1). Catalysed by purine-nucleoside/S-methyl-5'-thioadenosine phosphorylase / adenosine deaminase: H845_2803.
Step 6: Hypoxanthine => Xanthine. Hypoxanthine + NAD+ + H2O <=> Xanthine + NADH + H+ (R01768, EC 1.17.1.4). Catalysed by xanthine dehydrogenase YagR molybdenum-binding subunit: H845_3510; xanthine dehydrogenase YagS FAD-binding subunit: H845_1177, H845_3509; xanthine dehydrogenase small subunit: H845_632; xanthine dehydrogenase large subunit: H845_633; xanthine dehydrogenase YagT iron-sulfur-binding subunit: H845_3508.
Step 7: Xanthine => Urate. Reaction R02103 (H845_3510, H845_1177, H845_3509, H845_632, H845_633, H845_3508), as in step 1 of module M00546.

[Guanine ribonucleotide degradation, GMP => Urate (module M00959, partly present)]
Step 1: GMP => Guanosine. Reaction R01227. No gene is listed for this step.
Step 2: Guanosine <=> Guanine. Guanosine + Orthophosphate <=> Guanine + alpha-D-Ribose 1-phosphate (R02147, EC 2.4.2.1). Catalysed by purine-nucleoside/S-methyl-5'-thioadenosine phosphorylase / adenosine deaminase: H845_2803.
Step 3: Guanine => Xanthine. Guanine + H2O <=> Xanthine + Ammonia (R01676, EC 3.5.4.3). Catalysed by guanine deaminase: H845_1957, H845_1453.
Step 4: Xanthine => Urate. Reaction R02103 (H845_3510, H845_1177, H845_3509, H845_632, H845_633, H845_3508), as in step 1 of module M00546.

[Further reactions]
  D-Ribose 5-phosphate => 5-Phospho-alpha-D-ribose 1-diphosphate. ATP + D-Ribose 5-phosphate <=> AMP + 5-Phospho-alpha-D-ribose 1-diphosphate (R01049, EC 2.7.6.1). Catalysed by ribose-phosphate pyrophosphokinase: H845_2801.
  1-(5'-Phosphoribosyl)-5-amino-4-imidazolecarboxamide <=> 5-Amino-4-imidazolecarboxyamide. 1-(5'-Phosphoribosyl)-5-amino-4-imidazolecarboxamide + Diphosphate <=> 5-Amino-4-imidazolecarboxyamide + 5-Phospho-alpha-D-ribose 1-diphosphate (R04378, EC 2.4.2.7). Catalysed by adenine phosphoribosyltransferase: H845_3062.
  AMP => Adenine. AMP + H2O <=> Adenine + D-Ribose 5-phosphate (R00182, EC 3.2.2.4). Catalysed by AMP nucleosidase: H845_2875.
  Adenine => Hypoxanthine. Adenine + H2O <=> Hypoxanthine + Ammonia (R01244, EC 3.5.4.2). Catalysed by adenine deaminase: H845_2976.
  dAMP <=> dADP. ATP + dAMP <=> ADP + dADP (R01547, EC 2.7.4.3). Catalysed by adenylate kinase: H845_2212.
  AMP <=> Adenine. AMP + Diphosphate <=> Adenine + 5-Phospho-alpha-D-ribose 1-diphosphate (R00190, EC 2.4.2.7). Catalysed by adenine phosphoribosyltransferase: H845_3062.
  Adenosine <=> Adenine. Adenosine + Orthophosphate <=> Adenine + alpha-D-Ribose 1-phosphate (R01561, EC 2.4.2.1). Catalysed by purine-nucleoside/S-methyl-5'-thioadenosine phosphorylase / adenosine deaminase: H845_2803.
  Xanthine => Xanthosine 5'-phosphate. Xanthosine 5'-phosphate + Diphosphate <=> Xanthine + 5-Phospho-alpha-D-ribose 1-diphosphate (R02142, EC 2.4.2.22). Catalysed by xanthine phosphoribosyltransferase: H845_2001.
  Allantoate => (S)-Ureidoglycine. Allantoate + H2O <=> (S)-Ureidoglycine + Ammonia + CO2 (R02423, EC 3.5.3.9). Catalysed by allantoate deiminase: H845_640.
  Oxamate => Oxalate + Ammonia. Oxamate + H2O <=> Oxalate + Ammonia (R11617, EC 3.5.1.126). Catalysed by oxamate amidohydrolase: H845_639.
  (S)-Ureidoglycine => Glycine + Oxalureate. (S)-Ureidoglycine + Glyoxylate <=> Glycine + Oxalureate (R10908, EC 2.6.1.112). Catalysed by (S)-ureidoglycine---glyoxylate transaminase: H845_641.
  ATP => AMP. ATP + H2O <=> AMP + Diphosphate (R00087, EC 3.6.1.9). Catalysed by nucleoside triphosphate diphosphatase: H845_438.
  ATP => 3',5'-Cyclic AMP. ATP <=> 3',5'-Cyclic AMP + Diphosphate (R00089, EC 4.6.1.1). Catalysed by adenylate cyclase: H845_887.
  Guanine => GMP. GMP + Diphosphate <=> Guanine + 5-Phospho-alpha-D-ribose 1-diphosphate (R01229, EC 2.4.2.22). Catalysed by xanthine phosphoribosyltransferase: H845_2001.
  dGTP => dGMP. dGTP + H2O <=> dGMP + Diphosphate (R01855, EC 3.6.1.-). Catalysed by XTP/dITP diphosphohydrolase: H845_3036.
  dGMP <=> dGDP. ATP + dGMP <=> ADP + dGDP (R02090, EC 2.7.4.8). Catalysed by guanylate kinase: H845_3200.
  N6-Succino-2-amino-2'-deoxyadenylate => dZMP. N6-Succino-2-amino-2'-deoxyadenylate <=> dZMP + Fumarate (R12851, EC 4.3.2.2). Catalysed by adenylosuccinate lyase: H845_1890.
  dZMP => dZDP. dZMP + ATP <=> dZDP + ADP (R12852, EC 2.7.4.8). Catalysed by guanylate kinase: H845_3200.
  dZDP => dZTP. dZDP + ATP <=> dZTP + ADP (R12853, EC 2.7.4.6). Catalysed by nucleoside-diphosphate kinase: H845_625.
  dGTP => Deoxyguanosine. dGTP + H2O <=> Deoxyguanosine + Triphosphate (R01856, EC 3.1.5.1). Catalysed by dGTPase: H845_465.
  GTP => GMP. GTP + H2O <=> GMP + Diphosphate (R00426, EC 3.6.1.9). Catalysed by nucleoside triphosphate diphosphatase: H845_438.
  GTP => Guanosine 3'-diphosphate 5'-triphosphate. ATP + GTP <=> AMP + Guanosine 3'-diphosphate 5'-triphosphate (R00429, EC 2.7.6.5). Catalysed by GTP diphosphokinase / guanosine-3',5'-bis(diphosphate) 3'-diphosphatase: H845_516.
  Guanosine 3'-diphosphate 5'-triphosphate <=> Guanosine 3',5'-bis(diphosphate). Guanosine 3'-diphosphate 5'-triphosphate + H2O <=> Guanosine 3',5'-bis(diphosphate) + Orthophosphate (R03409, EC 3.6.1.11, 3.6.1.40). Catalysed by exopolyphosphatase / guanosine-5'-triphosphate,3'-diphosphate pyrophosphatase: H845_630, H845_1772.
  Guanosine 3',5'-bis(diphosphate) <=> GDP. Guanosine 3',5'-bis(diphosphate) + H2O <=> GDP + Diphosphate (R00336, EC 3.1.7.2). Catalysed by GTP diphosphokinase / guanosine-3',5'-bis(diphosphate) 3'-diphosphatase: H845_516.
  GTP => 3',5'-Cyclic GMP. GTP <=> 3',5'-Cyclic GMP + Diphosphate (R00434, EC 4.6.1.1). Catalysed by adenylate cyclase: H845_887.
  IDP <=> ITP. ATP + IDP <=> ADP + ITP (R00722, EC 2.7.4.6). Catalysed by nucleoside-diphosphate kinase: H845_625.
  ITP => IMP. ITP + H2O <=> IMP + Diphosphate (R00720, EC 3.6.1.66). Catalysed by XTP/dITP diphosphohydrolase: H845_3036; nucleoside triphosphate diphosphatase: H845_438.
  ADP-ribose => alpha-D-Ribose 1-phosphate. ADP-ribose + H2O <=> alpha-D-Ribose 1-phosphate + AMP (R01885, EC 3.6.1.21). Catalysed by ADP-sugar diphosphatase: H845_1445.
  alpha-D-Ribose 1-phosphate <=> D-Ribose 5-phosphate (R01057, EC 5.4.2.2). Catalysed by phosphoglucomutase: H845_1641.
  XTP => Xanthosine 5'-phosphate. XTP + H2O <=> Xanthosine 5'-phosphate + Diphosphate (R02720, EC 3.6.1.66). Catalysed by XTP/dITP diphosphohydrolase: H845_3036.
  dIDP <=> dITP. ATP + dIDP <=> ADP + dITP (R03530, EC 2.7.4.6). Catalysed by nucleoside-diphosphate kinase: H845_625.
  dITP => 2'-Deoxyinosine 5'-phosphate. dITP + H2O <=> 2'-Deoxyinosine 5'-phosphate + Diphosphate (R03531, EC 3.6.1.66). Catalysed by XTP/dITP diphosphohydrolase: H845_3036.
  2',3'-Cyclic AMP => 3'-AMP. 2',3'-Cyclic AMP + H2O <=> 3'-AMP (R03537, EC 3.1.4.16). Catalysed by 2',3'-cyclic-nucleotide 2'-phosphodiesterase: H845_2876.
  2',3'-Cyclic GMP => Guanosine 3'-phosphate. 2',3'-Cyclic GMP + H2O <=> Guanosine 3'-phosphate (R05135, EC 3.1.4.16). Catalysed by 2',3'-cyclic-nucleotide 2'-phosphodiesterase: H845_2876.
  Sulfate => Adenylyl sulfate. ATP + Sulfate <=> Diphosphate + Adenylyl sulfate (R00529, EC 2.7.7.4). Catalysed by bifunctional enzyme CysN/CysC: H845_1736; sulfate adenylyltransferase subunit 2: H845_1735.
  Adenylyl sulfate => 3'-Phosphoadenylyl sulfate. ATP + Adenylyl sulfate <=> ADP + 3'-Phosphoadenylyl sulfate (R00509, EC 2.7.1.25). Catalysed by bifunctional enzyme CysN/CysC: H845_1736.

[Modules complete in this genome]
  De novo purine biosynthesis, PRPP + glutamine => IMP (M00048)
  Adenine ribonucleotide biosynthesis, IMP => ADP,ATP (M00049)
  Guanine ribonucleotide biosynthesis, IMP => GDP,GTP (M00050)
  Deoxyribonucleotide biosynthesis, ADP/GDP/CDP/UDP => dATP/dGTP/dCTP/dUTP (M00053)
  PRPP biosynthesis, ribose-5P => PRPP (M00005)
